DNA replication in Bacteroides coprosuis DSM 18011

Class: Genetic information processing. Proteins placed by automatic annotation (unreviewed entries).

Member: ribonucleoside-diphosphate reductase (EC 1.17.4.1). Genes: Bcop_1354 (F3ZNX5), Bcop_1355 (F3ZNX6)
  a 2'-deoxyribonucleoside 5'-diphosphate + [thioredoxin]-disulfide + H2O = a ribonucleoside 5'-diphosphate + [thioredoxin]-dithiol [RHEA:23252]
